Organism: Vaccinium macrocarpon
Source: MapMan bin assignment (PLAZA 5.0)

Genes assigned to this bin (15):
vmacro02891, vmacro03435, vmacro03923, vmacro04103, vmacro06030, vmacro06085, vmacro08396, vmacro08929, vmacro09976, vmacro11250, vmacro12652, vmacro13098, vmacro19053, vmacro20570, vmacro21364

MapMan bin: Multi-process regulation > calcium-dependent signalling > CBL-CIPK calcium sensor and kinase complex > CBL-dependent protein kinase (CIPK)
Identifier: 27.7.6.2
Parent bin: Multi-process regulation > calcium-dependent signalling > CBL-CIPK calcium sensor and kinase complex
